Pathway: Porphyrin metabolism - Frankia alni
KEGG pathway fal00860
Organism: Frankia alni (Prokaryotes > Bacteria > Actinomycetota > Frankia)
Projected from a reference pathway through KEGG orthologs, so not all of it need apply to this organism.
Class: Metabolism > Metabolism of cofactors and vitamins

Porphyrins are a group of chemical compounds with the backbone ring structure consisting of four linked pyrrole units. Metal complexes of porphyrins, as well as those of corrinoids with the one-carbon shorter ring structure, play important biological roles. They include iron-containing heme, magnesium-containing chlorophyll, nickel-containing coenzyme F430 and cobalt-containing cobamide (such as vitamin B12 coenzyme) as shown in this map.

Cobalamin biosynthesis, cobyrinate a,c-diamide => cobalamin (module M00122, complete in this genome):
Step 1: Cob(II)yrinate a,c diamide => Adenosyl cobyrinate a,c diamide. 2 ATP + 2 Cob(II)yrinate a,c diamide + [Reduced NADPH---hemoprotein reductase] <=> 2 Triphosphate + 2 Adenosyl cobyrinate a,c diamide + [Oxidized NADPH---hemoprotein reductase] (R12184, EC 2.5.1.17). Catalysed by cob(I)alamin adenosyltransferase: FRAAL5927; cob(I)alamin adenosyltransferase: cobO (FRAAL3728).
Step 2: Adenosyl cobyrinate a,c diamide => Adenosyl cobyrinate hexaamide. Adenosyl cobyrinate a,c diamide + 4 L-Glutamine + 4 ATP + 4 H2O <=> Adenosyl cobyrinate hexaamide + 4 L-Glutamate + 4 Orthophosphate + 4 ADP (R05225, EC 6.3.5.10). Catalysed by adenosylcobyric acid synthase: bioD (FRAAL2887).
Step 3: Adenosyl cobyrinate hexaamide => Adenosyl cobinamide. ATP + Adenosyl cobyrinate hexaamide + (R)-1-Aminopropan-2-ol <=> ADP + Orthophosphate + Adenosyl cobinamide (R07302, EC 6.3.1.10). Catalysed by adenosylcobinamide-phosphate synthase: FRAAL2886.
Step 4: Adenosyl cobinamide => Adenosyl cobinamide phosphate. Adenosyl cobinamide + ATP <=> Adenosyl cobinamide phosphate + ADP (R05221, EC 2.7.1.156). Catalysed by adenosylcobinamide kinase / adenosylcobinamide-phosphate guanylyltransferase: cobU (FRAAL5138). Alternatively: Adenosyl cobinamide + GTP <=> Adenosyl cobinamide phosphate + GDP (R06558, EC 2.7.1.156). Catalysed by adenosylcobinamide kinase / adenosylcobinamide-phosphate guanylyltransferase: cobU.
- Alternative to steps 3-4: Adenosyl cobyrinate hexaamide => Adenosyl cobinamide phosphate. Adenosyl cobyrinate hexaamide + D-1-Aminopropan-2-ol O-phosphate + ATP <=> Adenosyl cobinamide phosphate + ADP + Orthophosphate (R06529, EC 6.3.1.10). Catalysed by adenosylcobinamide-phosphate synthase: FRAAL2886.
Step 5: Adenosyl cobinamide phosphate => Adenosine-GDP-cobinamide. Adenosyl cobinamide phosphate + GTP <=> Adenosine-GDP-cobinamide + Diphosphate (R05222, EC 2.7.7.62). Catalysed by adenosylcobinamide kinase / adenosylcobinamide-phosphate guanylyltransferase: cobU.
Step 6: New starting compound: Dimethylbenzimidazole => N1-(5-Phospho-alpha-D-ribosyl)-5,6-dimethylbenzimidazole. Nicotinate D-ribonucleotide + Dimethylbenzimidazole <=> Nicotinate + N1-(5-Phospho-alpha-D-ribosyl)-5,6-dimethylbenzimidazole + H+ (R04148, EC 2.4.2.21). Catalysed by nicotinate-nucleotide--dimethylbenzimidazole phosphoribosyltransferase: cobT (FRAAL5141).
Step 7: N1-(5-Phospho-alpha-D-ribosyl)-5,6-dimethylbenzimidazole => alpha-Ribazole. N1-(5-Phospho-alpha-D-ribosyl)-5,6-dimethylbenzimidazole + H2O <=> alpha-Ribazole + Orthophosphate (R04594, EC 3.1.3.73). Catalysed by ribonuclease H / adenosylcobalamin/alpha-ribazole phosphatase: FRAAL2221.
Step 8: Adenosine-GDP-cobinamide + alpha-Ribazole => Cobamide coenzyme. Cobamide coenzyme + GMP <=> Adenosine-GDP-cobinamide + alpha-Ribazole (R05223, EC 2.7.8.26). Catalysed by adenosylcobinamide-GDP ribazoletransferase: cobS (FRAAL5142).

Cobalamin biosynthesis, aerobic, uroporphyrinogen III => precorrin 2 => cobyrinate a,c-diamide (module M00925, partly present):
Step 1: Uroporphyrinogen III => Precorrin 2. 2 S-Adenosyl-L-methionine + Uroporphyrinogen III <=> 2 S-Adenosyl-L-homocysteine + Precorrin 2 (R03194, EC 2.1.1.107). Catalysed by uroporphyrin-III C-methyltransferase: cysG (FRAAL1357); uroporphyrinogen III methyltransferase / synthase: hemD (FRAAL0985), corA (FRAAL1020).
Step 2: Precorrin 2 => Precorrin 3A. S-Adenosyl-L-methionine + Precorrin 2 <=> S-Adenosyl-L-homocysteine + Precorrin 3A + H+ (R03948, EC 2.1.1.130). Catalysed by precorrin-2 C20-methyltransferase / precorrin-3B C17-methyltransferase: cobI (FRAAL2333).
Step 3: Precorrin 3A => Precorrin 3B. Precorrin 3A + Oxygen + NADH + H+ <=> Precorrin 3B + NAD+ + H2O (R05217, EC 1.14.13.83). Catalysed by precorrin-3B synthase: cobG (FRAAL2331).
Step 4: Precorrin 3B => Precorrin 4. S-Adenosyl-L-methionine + Precorrin 3B <=> S-Adenosyl-L-homocysteine + Precorrin 4 (R05180, EC 2.1.1.131). Catalysed by precorrin-2 C20-methyltransferase / precorrin-3B C17-methyltransferase: cobI.
Step 5: Precorrin 4 => Precorrin 5. S-Adenosyl-L-methionine + Precorrin 4 <=> S-Adenosyl-L-homocysteine + Precorrin 5 (R05181, EC 2.1.1.133). Catalysed by precorrin-4/cobalt-precorrin-4 C11-methyltransferase: cobM (FRAAL2335).
Step 6: Precorrin 5 => Precorrin 6X. Precorrin 6X + Acetate + S-Adenosyl-L-homocysteine <=> Precorrin 5 + S-Adenosyl-L-methionine + H2O (R05219, EC 2.1.1.152). Catalysed by precorrin-6A synthase: FRAAL2802.
Step 7: Precorrin 6X => Precorrin 6Y. Precorrin 6Y + NADP+ <=> Precorrin 6X + NADPH + H+ (R05150, EC 1.3.1.54). Catalysed by precorrin-6A/cobalt-precorrin-6A reductase: cobK (FRAAL2334).
Step 8: Precorrin 6Y => Precorrin 8X. 2 S-Adenosyl-L-methionine + Precorrin 6Y <=> 2 S-Adenosyl-L-homocysteine + Precorrin 8X + CO2 (R05149, EC 2.1.1.132). Catalysed by precorrin-6B C5,15-methyltransferase / cobalt-precorrin-6B C5,C15-methyltransferase: cobL (FRAAL4916).
Step 9: Precorrin 8X <=> Hydrogenobyrinate (R05177, EC 5.4.99.61). Catalysed by precorrin-8X/cobalt-precorrin-8 methylmutase: cobH (FRAAL2332), FRAAL3733.
Step 10: Hydrogenobyrinate => Hydrogenobyrinate a,c diamide. Hydrogenobyrinate + 2 L-Glutamine + 2 ATP + 2 H2O <=> Hydrogenobyrinate a,c diamide + 2 Orthophosphate + 2 L-Glutamate + 2 ADP (R05224, EC 6.3.5.9). Catalysed by cobyrinic acid a,c-diamide synthase: cobB (FRAAL3729).
Step 11: Hydrogenobyrinate a,c diamide => Cob(II)yrinate a,c diamide. Hydrogenobyrinate a,c diamide + Cobalt ion + ATP + H2O <=> Cob(II)yrinate a,c diamide + Orthophosphate + ADP + H+ (R05227, EC 6.6.1.2). Catalysed by cobaltochelatase CobN: cobN (FRAAL2330).

Cobalamin biosynthesis, anaerobic, uroporphyrinogen III => sirohydrochlorin => cobyrinate a,c-diamide (module M00924, partly present):
Step 1: Uroporphyrinogen III => Precorrin 2. Reaction R03194 (cysG, hemD, corA), as in step 1 of module M00925.
Step 2: Precorrin 2 => Sirohydrochlorin. Reaction R03947. No gene is listed for this step.
Step 3: Sirohydrochlorin => Cobalt-sirohydrochlorin. Sirohydrochlorin + Cobalt ion <=> Cobalt-sirohydrochlorin + 2 H+ (R05807, EC 4.99.1.3). Catalysed by sirohydrochlorin cobaltochelatase: FRAAL1021.
Step 4: Cobalt-sirohydrochlorin => Cobalt-factor III. Cobalt-sirohydrochlorin + S-Adenosyl-L-methionine <=> Cobalt-factor III + S-Adenosyl-L-homocysteine (R05808, EC 2.1.1.151). Catalysed by precorrin-2 C20-methyltransferase / precorrin-3B C17-methyltransferase: cobI.
Step 5: Cobalt-factor III => Cobalt-precorrin 4. Reaction R11580. No gene is listed for this step.
Step 6: Cobalt-precorrin 4 => Cobalt-precorrin 5A. Cobalt-precorrin 4 + S-Adenosyl-L-methionine <=> Cobalt-precorrin 5A + S-Adenosyl-L-homocysteine (R05810, EC 2.1.1.271). Catalysed by precorrin-4/cobalt-precorrin-4 C11-methyltransferase: cobM.
Step 7: Cobalt-precorrin 5A => Cobalt-precorrin 5B. Cobalt-precorrin 5A + H2O <=> Cobalt-precorrin 5B + Acetaldehyde (R07772, EC 3.7.1.12). Catalysed by cobalt-precorrin 5A hydrolase: cobE (FRAAL3730).
Step 8: Cobalt-precorrin 5B => Cobalt-precorrin 6. Reaction R07773. No gene is listed for this step.
Step 9: Cobalt-precorrin 6 => Cobalt-dihydro-precorrin 6. Cobalt-precorrin 6 + NADH + H+ <=> Cobalt-dihydro-precorrin 6 + NAD+ (R05812, EC 1.3.1.106). Catalysed by precorrin-6A/cobalt-precorrin-6A reductase: cobK.
Step 10: Cobalt-dihydro-precorrin 6 => Cobalt-precorrin 7. Cobalt-dihydro-precorrin 6 + S-Adenosyl-L-methionine <=> Cobalt-precorrin 7 + S-Adenosyl-L-homocysteine + CO2 (R07774, EC 2.1.1.196). Catalysed by precorrin-6B C5,15-methyltransferase / cobalt-precorrin-6B C5,C15-methyltransferase: cobL.
Step 11: Cobalt-precorrin 7 => Cobalt-precorrin 8. Cobalt-precorrin 7 + S-Adenosyl-L-methionine <=> Cobalt-precorrin 8 + S-Adenosyl-L-homocysteine (R07775, EC 2.1.1.289). Catalysed by precorrin-6B C5,15-methyltransferase / cobalt-precorrin-6B C5,C15-methyltransferase: cobL.
Step 12: Cobalt-precorrin 8 <=> Cobyrinate (R05814, EC 5.4.99.60). Catalysed by precorrin-8X/cobalt-precorrin-8 methylmutase: cobH, FRAAL3733.
Step 13: Cobyrinate => Cob(II)yrinate a,c diamide. Cobyrinate + 2 L-Glutamine + 2 ATP + 2 H2O <=> Cob(II)yrinate a,c diamide + 2 L-Glutamate + 2 ADP + 2 Orthophosphate (R05815, EC 6.3.5.11). Catalysed by cobyrinic acid a,c-diamide synthase: cobB.

Heme biosynthesis, plants and bacteria, glutamate => heme (module M00121, partly present):
Step 1: L-Glutamate => L-Glutamyl-tRNA(Glu). tRNA(Glu) + L-Glutamate + ATP <=> L-Glutamyl-tRNA(Glu) + Diphosphate + AMP (R05578, EC 6.1.1.17). Catalysed by glutamyl-tRNA synthetase: gltX (FRAAL5260).
Step 2: L-Glutamyl-tRNA(Glu) => (S)-4-Amino-5-oxopentanoate. L-Glutamyl-tRNA(Glu) + NADPH + H+ <=> (S)-4-Amino-5-oxopentanoate + tRNA(Glu) + NADP+ (R04109, EC 1.2.1.70). Catalysed by glutamyl-tRNA reductase: hemA (FRAAL0983).
Step 3: (S)-4-Amino-5-oxopentanoate => 5-Aminolevulinate. 5-Aminolevulinate <=> (S)-4-Amino-5-oxopentanoate (R02272, EC 5.4.3.8). Catalysed by glutamate-1-semialdehyde 2,1-aminomutase: hemL (FRAAL0997), FRAAL6024.
Step 4: 5-Aminolevulinate => Porphobilinogen. 2 5-Aminolevulinate <=> Porphobilinogen + 2 H2O (R00036, EC 4.2.1.24). Catalysed by porphobilinogen synthase: hemB (FRAAL0986).
Step 5: Porphobilinogen => Hydroxymethylbilane. 4 Porphobilinogen + H2O <=> Hydroxymethylbilane + 4 Ammonia (R00084, EC 2.5.1.61). Catalysed by hydroxymethylbilane synthase: hemC (FRAAL0984).
Step 6: Hydroxymethylbilane => Uroporphyrinogen III. Hydroxymethylbilane <=> Uroporphyrinogen III + H2O (R03165, EC 4.2.1.75). Catalysed by uroporphyrinogen-III synthase: FRAAL1354; uroporphyrinogen III methyltransferase / synthase: hemD, corA.
Step 7: Uroporphyrinogen III => Coproporphyrinogen III. Uroporphyrinogen III <=> Coproporphyrinogen III + 4 CO2 (R03197, EC 4.1.1.37). Catalysed by uroporphyrinogen decarboxylase: hemE (FRAAL2101).
Step 8: Coproporphyrinogen III => Protoporphyrinogen IX. Reaction R03220 or R06895. No gene is listed for this step.
Step 9: Protoporphyrinogen IX => Protoporphyrin. Protoporphyrinogen IX + 3 Oxygen <=> Protoporphyrin + 3 Hydrogen peroxide (R03222, EC 1.3.3.4). Catalysed by protoporphyrinogen/coproporphyrinogen III oxidase: hemG (FRAAL2102).
Step 10: Protoporphyrin => Heme. Protoporphyrin + Fe2+ <=> Heme + 2 H+ (R00310, EC 4.98.1.1). Catalysed by protoporphyrin/coproporphyrin ferrochelatase: hemH (FRAAL4516).

Heme biosynthesis, bacteria, glutamyl-tRNA => coproporphyrin III => heme (module M00926, partly present):
Step 1: L-Glutamyl-tRNA(Glu) => (S)-4-Amino-5-oxopentanoate. Reaction R04109 (hemA), as in step 2 of module M00121.
Step 2: (S)-4-Amino-5-oxopentanoate => 5-Aminolevulinate. Reaction R02272 (hemL, FRAAL6024), as in step 3 of module M00121.
Step 3: 5-Aminolevulinate => Porphobilinogen. Reaction R00036 (hemB), as in step 4 of module M00121.
Step 4: Porphobilinogen => Hydroxymethylbilane. Reaction R00084 (hemC), as in step 5 of module M00121.
Step 5: Hydroxymethylbilane => Uroporphyrinogen III. Reaction R03165 (FRAAL1354, hemD, corA), as in step 6 of module M00121.
Step 6: Uroporphyrinogen III => Coproporphyrinogen III. Reaction R03197 (hemE), as in step 7 of module M00121.
Step 7: Coproporphyrinogen III => Coproporphyrin III. Coproporphyrinogen III + 3 Oxygen <=> Coproporphyrin III + 3 Hydrogen peroxide (R04178, EC 1.3.3.15). Catalysed by protoporphyrinogen/coproporphyrinogen III oxidase: hemG.
Step 8: Coproporphyrin III => Fe-coproporphyrin III. Fe-coproporphyrin III + 2 H+ <=> Coproporphyrin III + Fe2+ (R11329, EC 4.99.1.9). Catalysed by protoporphyrin/coproporphyrin ferrochelatase: hemH.
Step 9: Fe-coproporphyrin III => Heme. Reaction R11522. No gene is listed for this step.

Further reactions:
- Cob(I)yrinate a,c diamide => Adenosyl cobyrinate a,c diamide. Cob(I)yrinate a,c diamide + ATP <=> Adenosyl cobyrinate a,c diamide + Triphosphate (R05220, EC 2.5.1.17). Catalysed by cob(I)alamin adenosyltransferase: FRAAL5927; cob(I)alamin adenosyltransferase: cobO.
- Uroporphyrinogen I => Coproporphyrinogen I. Uroporphyrinogen I <=> Coproporphyrinogen I + 4 CO2 (R04972, EC 4.1.1.37). Catalysed by uroporphyrinogen decarboxylase: hemE.
- Protoporphyrin => Magnesium protoporphyrin. ATP + Protoporphyrin + Magnesium cation + H2O <=> ADP + Orthophosphate + Magnesium protoporphyrin + 2 H+ (R03877, EC 6.6.1.1). Catalysed by magnesium chelatase subunit D: FRAAL3727; magnesium chelatase subunit I: FRAAL6214.
- Fe2+ => Fe3+. Oxygen + 4 Fe2+ + 4 H+ <=> 4 Fe3+ + 2 H2O (R00078, EC 1.16.3.1). Catalysed by bacterioferritin: FRAAL0786, FRAAL1472, bfrA (FRAAL4338).
- Biliverdin => Bilirubin. Bilirubin + Oxidised coenzyme F420-(gamma-Glu)n <=> Biliverdin + Reduced coenzyme F420-(gamma-Glu)n (R12481, EC 1.3.98.-). Catalysed by F420H(2)-dependent biliverdin reductase: conserved hypothetical protein (FRAAL1971).
- Heme => Heme O. Heme + H2O + trans,trans-Farnesyl diphosphate <=> Heme O + Diphosphate (R07411, EC 2.5.1.141). Catalysed by heme o synthase: FRAAL4572.
- Heme O => Heme A. Heme O + H2O + 2 Acceptor <=> Heme A + 2 Reduced acceptor (R07412, EC 1.17.99.9). Catalysed by heme a synthase: hypothetical protein (FRAAL4570).
- Cob(I)alamin => Cobamide coenzyme. ATP + Cob(I)alamin <=> Triphosphate + Cobamide coenzyme (R01492, EC 2.5.1.17). Catalysed by cob(I)alamin adenosyltransferase: FRAAL5927; cob(I)alamin adenosyltransferase: cobO.
- Cobinamide => Adenosyl cobinamide. ATP + Cobinamide <=> Triphosphate + Adenosyl cobinamide (R07268, EC 2.5.1.17). Catalysed by cob(I)alamin adenosyltransferase: FRAAL5927; cob(I)alamin adenosyltransferase: cobO.

Modules complete in this genome:
- Cobalamin biosynthesis, cobyrinate a,c-diamide => cobalamin (M00122)
